Vesicle trafficking > post-Golgi trafficking > clathrin coated vesicle (CCV) machinery > CCV plasma membrane detachment
Magnolia biondii, MapMan bin assignment (PLAZA 5.0)

Identifier: 22.3.1.9
Parent bin: Vesicle trafficking > post-Golgi trafficking > clathrin coated vesicle (CCV) machinery
Child terms with annotated genes: Vesicle trafficking > post-Golgi trafficking > clathrin coated vesicle (CCV) machinery > CCV plasma membrane detachment > dynamin (DRP2) (1)

Vesicle trafficking > post-Golgi trafficking > clathrin coated vesicle (CCV) machinery > CCV plasma membrane detachment > dynamin (DRP2) (1):
- MBI05_g31453_MAGBIO
